A KEGG organism pathway
Organism: Paraburkholderia caffeinilytica (Prokaryotes > Bacteria > Betaproteobacteria > Paraburkholderia)
Genes are placed on KEGG's reference pathway by orthology. The organism may not use every step.

Reaction sequence 1:
1) Pyruvate + Thiamin diphosphate => 2-(alpha-Hydroxyethyl)thiamine diphosphate. Pyruvate + Thiamin diphosphate <=> 2-(alpha-Hydroxyethyl)thiamine diphosphate + CO2 (R00014, EC 1.2.4.1). Catalysed by pyruvate dehydrogenase E1 component: DSC91_003949, DSC91_005373.
2) 2-(alpha-Hydroxyethyl)thiamine diphosphate + Enzyme N6-(lipoyl)lysine <=> [Dihydrolipoyllysine-residue acetyltransferase] S-acetyldihydrolipoyllysine + Thiamin diphosphate (R03270, EC 1.2.4.1). Catalysed by pyruvate dehydrogenase E1 component: DSC91_003949, DSC91_005373.
3) [Dihydrolipoyllysine-residue acetyltransferase] S-acetyldihydrolipoyllysine <=> Acetyl-CoA + Enzyme N6-(dihydrolipoyl)lysine. Acetyl-CoA + Enzyme N6-(dihydrolipoyl)lysine <=> CoA + [Dihydrolipoyllysine-residue acetyltransferase] S-acetyldihydrolipoyllysine (R02569, EC 2.3.1.12). Catalysed by pyruvate dehydrogenase E2 component (dihydrolipoyllysine-residue acetyltransferase): DSC91_002534.
- Alternative to steps 1-3: Pyruvate => Acetyl-CoA. Pyruvate + CoA + NAD+ <=> Acetyl-CoA + CO2 + NADH + H+ (R00209, EC 1.2.1.104). Catalysed by pyruvate dehydrogenase E1 component: DSC91_003949, DSC91_005373; dihydrolipoyl dehydrogenase: DSC91_002535, DSC91_003947, DSC91_006781; pyruvate dehydrogenase E2 component (dihydrolipoyllysine-residue acetyltransferase): DSC91_002534.
4) Enzyme N6-(dihydrolipoyl)lysine <=> Enzyme N6-(lipoyl)lysine. Enzyme N6-(dihydrolipoyl)lysine + NAD+ <=> Enzyme N6-(lipoyl)lysine + NADH + H+ (R07618, EC 1.8.1.4). Catalysed by dihydrolipoyl dehydrogenase: DSC91_002535, DSC91_003947, DSC91_006781.

Further reactions:
- (S)-Malate <=> Pyruvate + CO2. (S)-Malate + NADP+ <=> Pyruvate + CO2 + NADPH + H+ (R00216, EC 1.1.1.40). Catalysed by malate dehydrogenase (oxaloacetate-decarboxylating)(NADP+): DSC91_004815, DSC91_005093.
- Oxaloacetate <=> (S)-Malate. (S)-Malate + NAD+ <=> Oxaloacetate + NADH + H+ (R00342, EC 1.1.1.37). Catalysed by malate dehydrogenase: DSC91_002884.
- Pyruvate <=> Phosphoenolpyruvate. ATP + Pyruvate + H2O <=> AMP + Phosphoenolpyruvate + Orthophosphate (R00199, EC 2.7.9.2). Catalysed by pyruvate, water dikinase: DSC91_003758.
- Phosphoenolpyruvate => Pyruvate. ATP + Pyruvate <=> ADP + Phosphoenolpyruvate (R00200, EC 2.7.1.40). Catalysed by pyruvate kinase: DSC91_004691.
- Acetyl phosphate => Acetate. Acetyl phosphate + H2O <=> Acetate + Orthophosphate (R00317, EC 3.6.1.7). Catalysed by acylphosphatase: DSC91_003044.
- Acetate <=> Acetyl adenylate. ATP + Acetate <=> Diphosphate + Acetyl adenylate (R00316, EC 6.2.1.1). Catalysed by acetyl-CoA synthetase: DSC91_006506.
- Acetyl adenylate <=> Acetyl-CoA. Acetyl adenylate + CoA <=> AMP + Acetyl-CoA (R00236, EC 6.2.1.1). Catalysed by acetyl-CoA synthetase: DSC91_006506.
- Acetyl-CoA => Acetoacetyl-CoA. 2 Acetyl-CoA <=> CoA + Acetoacetyl-CoA (R00238, EC 2.3.1.9). Catalysed by acetyl-CoA C-acetyltransferase: DSC91_005625, DSC91_006816, DSC91_007099, DSC91_007226.
- Acetyl-CoA => (S)-Malate. (S)-Malate + CoA <=> Acetyl-CoA + H2O + Glyoxylate (R00472, EC 2.3.3.9). Catalysed by malate synthase: DSC91_003817, DSC91_007456.
- Pyruvate => Acetate. Pyruvate + Ubiquinone + H2O <=> Acetate + Ubiquinol + CO2 (R03145, EC 1.2.5.1). Catalysed by pyruvate dehydrogenase (quinone): DSC91_003604.
- Acetate <=> Acetyl-CoA. Succinyl-CoA + Acetate <=> Acetyl-CoA + Succinate (R10343, EC 2.8.3.18). Catalysed by succinyl-CoA:acetate CoA-transferase: DSC91_001806.
- Acetyl-CoA => Malonyl-CoA. ATP + Acetyl-CoA + HCO3- <=> ADP + Orthophosphate + Malonyl-CoA (R00742, EC 6.4.1.2). Catalysed by acetyl-CoA carboxylase, biotin carboxylase subunit: DSC91_000207, DSC91_004844; acetyl-CoA carboxylase carboxyl transferase subunit alpha: DSC91_003860; acetyl-CoA carboxylase biotin carboxyl carrier protein: DSC91_000211, DSC91_002564, DSC91_004843.
- Acetyl-CoA => alpha-Isopropylmalate. alpha-Isopropylmalate + CoA <=> Acetyl-CoA + 3-Methyl-2-oxobutanoic acid + H2O (R01213, EC 2.3.3.13). Catalysed by 2-isopropylmalate synthase: DSC91_004060.
- (R)-Lactate <=> Pyruvate. (R)-Lactate + NAD+ <=> Pyruvate + NADH + H+ (R00704, EC 1.1.1.28). Catalysed by D-lactate dehydrogenase: DSC91_005961.
- Phosphoenolpyruvate => Pyruvate. Nucleoside triphosphate + Pyruvate <=> NDP + Phosphoenolpyruvate (R02320, EC 2.7.1.40). Catalysed by pyruvate kinase: DSC91_004691.
- Oxaloacetate <=> Phosphoenolpyruvate. GTP + Oxaloacetate <=> GDP + Phosphoenolpyruvate + CO2 (R00431, EC 4.1.1.32). Catalysed by phosphoenolpyruvate carboxykinase (GTP): DSC91_005455.
- Oxaloacetate <=> Phosphoenolpyruvate. ITP + Oxaloacetate <=> IDP + Phosphoenolpyruvate + CO2 (R00726, EC 4.1.1.32). Catalysed by phosphoenolpyruvate carboxykinase (GTP): DSC91_005455.
- (S)-Malate <=> Fumarate. (S)-Malate <=> Fumarate + H2O (R01082, EC 4.2.1.2). Catalysed by fumarate hydratase, class I: DSC91_006482; fumarate hydratase, class II: DSC91_004338.
- Ethanol <=> Acetaldehyde. Ethanol + NADP+ <=> Acetaldehyde + NADPH + H+ (R00746, EC 1.1.1.2). Catalysed by alcohol dehydrogenase (NADP+): DSC91_001658.
- Acetaldehyde <=> Acetyl-CoA. Acetaldehyde + CoA + NAD+ <=> Acetyl-CoA + NADH + H+ (R00228, EC 1.2.1.10). Catalysed by acetaldehyde/propanal dehydrogenase: DSC91_003290.
- Acetaldehyde <=> Acetate. Acetaldehyde + NAD+ + H2O <=> Acetate + NADH + H+ (R00710, EC 1.2.1.3). Catalysed by aldehyde dehydrogenase (NAD+): DSC91_000274, DSC91_001042, DSC91_002261, DSC91_003327.
- Acetaldehyde <=> Acetate. Acetaldehyde + NADP+ + H2O <=> Acetate + NADPH + H+ (R00711, EC 1.2.1.-). Catalysed by aldehyde dehydrogenase: DSC91_005433, DSC91_007709.
- Ethanol <=> Acetaldehyde. Ethanol + NAD+ <=> Acetaldehyde + NADH + H+ (R00754, EC 1.1.1.1). Catalysed by S-(hydroxymethyl)glutathione dehydrogenase / alcohol dehydrogenase: DSC91_004664, DSC91_007655; alcohol dehydrogenase, propanol-preferring: DSC91_007546.
- (R)-S-Lactoylglutathione => (R)-Lactate. (R)-S-Lactoylglutathione + H2O <=> Glutathione + (R)-Lactate (R01736, EC 3.1.2.6). Catalysed by hydroxyacylglutathione hydrolase: DSC91_004257, DSC91_005565.
- (R)-Lactaldehyde <=> Methylglyoxal. (R)-Lactaldehyde + NAD+ <=> Methylglyoxal + NADH + H+ (R02527, EC 1.1.1.79). Catalysed by glyoxylate/hydroxypyruvate reductase: DSC91_002263, DSC91_005613, DSC91_007367.
- (R)-S-Lactoylglutathione <=> Methylglyoxal. (R)-S-Lactoylglutathione <=> Glutathione + Methylglyoxal (R02530, EC 4.4.1.5). Catalysed by lactoylglutathione lyase: DSC91_005848.
- Ethanol => Acetaldehyde. Ethanol + Ubiquinone <=> Acetaldehyde + Ubiquinol (R09479, EC 1.1.5.5). Catalysed by alcohol dehydrogenase (quinone), cytochrome c subunit: DSC91_001615.

Other genes on the map:
- DSC91_003498: D-glycerate dehydrogenase [K00090; EC 1.1.1.79, 1.1.1.81, 1.1.1.215]
- DSC91_004321: D-glycerate dehydrogenase [K00090; EC 1.1.1.79, 1.1.1.81, 1.1.1.215]

Compounds on the reference map, across all species:
Pyruvate; Acetyl-CoA; Acetate; Oxaloacetate; Succinate; Formate; Thiamin diphosphate; Phosphoenolpyruvate; Malonyl-CoA; Acetaldehyde; Fumarate; (S)-Malate; (S)-Lactate; Acetyl phosphate; (R)-Lactate; Acetoacetyl-CoA; (S)-Lactaldehyde; Ethanol; Methylglyoxal; (R)-Lactaldehyde; (R)-2-Hydroxybutane-1,2,4-tricarboxylate; (R)-2-Ethylmalate; alpha-Isopropylmalate; Acetylenedicarboxylate; (R)-S-Lactoylglutathione; 2-Hydroxyethylenedicarboxylate; 2-(alpha-Hydroxyethyl)thiamine diphosphate; Acetyl adenylate; 2-Propylmalate; Enzyme N6-(lipoyl)lysine; Enzyme N6-(dihydrolipoyl)lysine; [Dihydrolipoyllysine-residue acetyltransferase] S-acetyldihydrolipoyllysine

Name of this pathway: Pyruvate metabolism - Paraburkholderia caffeinilytica
KEGG pathway pcaf00620
Class: Metabolism > Carbohydrate metabolism

Modules complete in this genome:
- Pyruvate oxidation, pyruvate => acetyl-CoA (M00307)

Related pathways:
- Glycolysis / Gluconeogenesis; Citrate cycle (TCA cycle); Fatty acid biosynthesis; Alanine, aspartate and glutamate metabolism; Glycine, serine and threonine metabolism; Valine, leucine and isoleucine biosynthesis; Lysine biosynthesis; Glyoxylate and dicarboxylate metabolism; Propanoate metabolism; Butanoate metabolism; Nicotinate and nicotinamide metabolism
